Protoporphyrin-IX biosynthesis in Micromonospora rosaria

Class: Porphyrin-containing compound metabolism. Proteins placed by automatic annotation (unreviewed entries).

Sub-pathway: 5-aminolevulinate from L-glutamyl-tRNA(Glu)
Step 1 of 2: glutamyl-tRNA reductase (EC 1.2.1.70). Genes: hemA (AWW66_11120, A0A136PU72)
  (S)-4-amino-5-oxopentanoate + tRNA(Glu) + NADP(+) = L-glutamyl-tRNA(Glu) + NADPH + H(+) [RHEA:12344]
Step 2 of 2: glutamate-1-semialdehyde 2,1-aminomutase (EC 5.4.3.8). Genes: hemL (AWW66_05875, A0A136PWG2)
  (S)-4-amino-5-oxopentanoate = 5-aminolevulinate [RHEA:14265]

Sub-pathway: coproporphyrinogen-III from 5-aminolevulinate
Step 1 of 4: porphobilinogen synthase (EC 4.2.1.24). Genes: AWW66_11135 (A0A136PU65)
  2 5-aminolevulinate = porphobilinogen + 2 H2O + H(+) [RHEA:24064]
Step 4 of 4: uroporphyrinogen decarboxylase (EC 4.1.1.37). Genes: hemE (AWW66_30950, A0A136PIK2)
  uroporphyrinogen III + 4 H(+) = coproporphyrinogen III + 4 CO2 [RHEA:19865]
